Energy Metabolism in Salinibacter ruber DSM 13855 DSM 13855 M31
Subsystem of EMBL GEMs Salinibacter ruber DSM 13855 DSM 13855 M31, a genome-scale metabolic model of Salinibacter ruber DSM 13855 DSM 13855 M31. It holds 5 reactions and 6 genes.
The model file names no subsystems; reactions are grouped by the subsystem or pathway that their identifiers have in BiGG, VMH, KEGG or MetaCyc, so a group may be only a fragment of its pathway.

reaction | equation | compartment | EC | gene rule | PMID
FERIRDe: Quinon:iron(III) oxidoreductase | 2 Fe3+ [extracellular space] + Ubiquinol [cytosol] -> 2 Fe2+ [extracellular space] + 2 H+ [extracellular space] + Ubiquinone [cytosol] | several | - | - | -
NADHDH: NADH dehydrogenase | 3 H+ [cytosol] + NADH [cytosol] + Ubiquinone [cytosol] -> NAD+ [cytosol] + 2 H+ [extracellular space] + Ubiquinol [cytosol] | several | - | YP_444543.1 | -
CYOO2pp: Cytochrome-c oxidase (2 protons translocated) periplasm | 4 H+ [cytosol] + 0.5 O2 [cytosol] + 2 Ferrocytochrome C [cytosol] -> H2O [cytosol] + 2 H+ [periplasm] + 2 Ferricytochrome c [cytosol] | several | 1.9.3.1 | YP_446203.1 and YP_446204.1 and YP_446205.1 and YP_446206.1 | -
CYTBCYTC: Cytochrome b Cytochrome c electron transfer | Ferrocytochrome c C42H53FeN8O6S2 + Ferricytochrome c <-> Ferricytochrome b + Ferrocytochrome C | cytosol | - | YP_444252.1 | -
CYTBMQOR2pp: Cytochrome b Menaquinone oxidoreductase | Menaquinol 8 [cytosol] + 2 Ferricytochrome b [cytosol] -> Menaquinone 8 [cytosol] + 2 H+ [periplasm] + 2 Ferrocytochrome c C42H53FeN8O6S2 [cytosol] | several | - | - | -